Organism: Humulus lupulus var. lupulus

Inferred computationally, by protein orthology, from the curated rice pathway; names of forms and residue numbers follow that pathway's proteins.

Steps (the source gives no order; links and order are inferred where one step's product is used by another):

1. Synthesis of SAM
Equation: L-Met + H2O + ATP => PPi + AdoMet + Pi
Takes place in: cytosol
Catalyst: SAM Synthase, methionine adenosyltransferase activity (EC 2.5.1.6)
Where:
  L-Met = L-methionine zwitterion
  AdoMet = S-adenosyl-L-methionine zwitterion
  SAM Synthase = any of HUMLU_pri_000228F.g40.t1, Homologues of SAM Synthase
  Homologues of SAM Synthase = any of HUMLU_pri_000364F.g29.t1, HUMLU_pri_006713F.g2.t1, HUMLU_pri_000185F.g19.t1, HUMLU_pri_004097F.g14.t1
Next: step 2

2. Synthesis of nicotianamine
Equation: AdoMet => 5'-methylthioadenosine + nicotianamine
Takes place in: cytosol
Catalyst: Homologues of NAS3, nicotianamine synthase activity (EC 2.5.1.43)
Where:
  5'-methylthioadenosine = 5'-S-methyl-5'-thioadenosine
  nicotianamine = (S,S,S)-nicotianamine
  Homologues of NAS3 = any of HUMLU_pri_000766F.g7.t1, HUMLU_pri_007625F.g5.t1, HUMLU_pri_000996F.g29.t1, HUMLU_pri_007160F.g2.t1

Participating genes (9): HUMLU_pri_000185F.g19.t1, HUMLU_pri_000228F.g40.t1, HUMLU_pri_000364F.g29.t1, HUMLU_pri_000766F.g7.t1, HUMLU_pri_000996F.g29.t1, HUMLU_pri_004097F.g14.t1, HUMLU_pri_006713F.g2.t1, HUMLU_pri_007160F.g2.t1, HUMLU_pri_007625F.g5.t1

Name of the pathway: Mugineic acid biosynthesis
Plant Reactome R-HLP-9025754

Parent pathway: Response to iron deficiency